Methylglyoxal degradation in Plasticicumulans lactativorans

Class: Secondary metabolite metabolism. Proteins placed by automatic annotation (unreviewed entries).

Sub-pathway: (R)-lactate from methylglyoxal
Step 2 of 2: hydroxyacylglutathione hydrolase (EC 3.1.2.6). Genes: gloB (EV699_10614, A0A4R2L5E3)
  an S-(2-hydroxyacyl)glutathione + H2O = a 2-hydroxy carboxylate + glutathione + H(+) [RHEA:21864]
